Pathway: Polycomb repressive complex - Drosophila miranda
KEGG pathway dmn03083
Organism: Drosophila miranda (Eukaryotes > Animals > Insects > Diptera)
Projected from a reference pathway through KEGG orthologs, so not all of it need apply to this organism.
Class: Genetic Information Processing > Chromosome

## Genes
* E(z) (108151423): histone-lysine N-methyltransferase E(z) isoform X2 [K11430; EC 2.1.1.356]
* escl (108161287): polycomb protein esc [K11462]
* 108162505: polycomb protein esc [K11462]
* Su(z)12 (108152608): polycomb protein Su(z)12 isoform X1 [K11463]
* Caf1-55 (108155153): probable histone-binding protein Caf1 [K10752]
* 108157297: probable histone-binding protein Caf1 [K10752]
* 108158547: polycomb protein Pcl [K11485]
* 117191046: polycomb protein Pcl-like [K11485]
* jing (108159204): zinc finger protein jing isoform X1 [K17452]
* 117192677: zinc finger protein jing-like isoform X1 [K17452]
* Jarid2 (108151593): mucin-19 [K11478]
* calypso (108159446): ubiquitin carboxyl-terminal hydrolase calypso [K08588; EC 3.4.19.12]
* 117191489: ubiquitin carboxyl-terminal hydrolase calypso-like [K08588; EC 3.4.19.12]
* 108159694: polycomb protein Asx isoform X1 [K11471]
* 117190103: polycomb protein Asx-like isoform X1 [K11471]
* 117188490: UDP-N-acetylglucosamine--peptide N-acetylglucosaminyltransferase 110 kDa subunit-like isoform X1 [K09667; EC 2.4.1.255]
* 117189932: UDP-N-acetylglucosamine--peptide N-acetylglucosaminyltransferase 110 kDa subunit-like isoform X1 [K09667; EC 2.4.1.255]
* Hcf (108164444): host cell factor isoform X1 [K14966]
* 108151239: uncharacterized protein LOC108151239 [K09201]
* 108164437: polycomb protein PHO [K09201]
* 108156395: mucin-5AC isoform X1 [K23219]
* FoxK (108152429): forkhead box protein K2 isoform X3 [K09404]
* Sce (108156696): E3 ubiquitin-protein ligase RING1 isoform X1 [K10695; EC 2.3.2.27]
* Psc (108160124): polycomb group protein Psc [K11459]
* 108151703: polyhomeotic-proximal chromatin protein [K11456]
* 117186269: polyhomeotic-proximal chromatin protein-like [K11456]
* Scm (108155519): polycomb protein Scm [K11461]
* Sfmbt (108161976): polycomb protein Sfmbt isoform X1 [K26269]
* aurB (108163149): aurora kinase B [K11479; EC 2.7.11.1]
* eff (108154929): ubiquitin-conjugating enzyme E2-17 kDa isoform X2 [K06689; EC 2.3.2.23]
* 108162402: ubiquitin-conjugating enzyme E2 D3-like [K06689; EC 2.3.2.23]
* 108162404: ubiquitin-conjugating enzyme E2 D2-like [K06689; EC 2.3.2.23]
* 117186656: ubiquitin-conjugating enzyme E2 D4-like [K06689; EC 2.3.2.23]
* 117186657: ubiquitin-conjugating enzyme E2 D4-like [K06689; EC 2.3.2.23]
* 117186747: ubiquitin-conjugating enzyme E2-24 kDa-like [K06689; EC 2.3.2.23]
* 117186774: ubiquitin-conjugating enzyme E2 D4-like [K06689; EC 2.3.2.23]
* 117186782: ubiquitin-conjugating enzyme E2 D4-like isoform X1 [K06689; EC 2.3.2.23]
* 117188964: ubiquitin-conjugating enzyme E2 D3-like [K06689; EC 2.3.2.23]
* Usp16-45 (108161638): ubiquitin carboxyl-terminal hydrolase 16 isoform X1 [K11844; EC 3.4.19.12]
* RYBP (108160635): YY1-associated factor 2 [K11468]
* 117191811: YY1-associated factor 2-like [K11468]
* Kdm2 (108154942): jmjC domain-containing histone demethylation protein 1 isoform X1 [K10276; EC 1.14.11.27]
* 108151861: S-phase kinase-associated protein 1-like [K03094]
* 108152309: E3 ubiquitin ligase complex SCF subunit sconC-like [K03094]
* 108153311: S-phase kinase-associated protein 1-like [K03094]
* 108153312: S-phase kinase-associated protein 1-like [K03094]
* 108153313: S-phase kinase-associated protein 1-like [K03094]
* 108153622: S-phase kinase-associated protein 1-like [K03094]
* 108154249: S-phase kinase-associated protein 1-like [K03094]
* 108154250: S-phase kinase-associated protein 1-like isoform X1 [K03094]
* 108154253: S-phase kinase-associated protein 1-like [K03094]
* 108159142: S-phase kinase-associated protein 1 [K03094]
* 108160760: S-phase kinase-associated protein 1 [K03094]
* 108161481: S-phase kinase-associated protein 1-like [K03094]
* 108161571: S-phase kinase-associated protein 1 [K03094]
* 108161623: S-phase kinase-associated protein 1-like [K03094]
* 108165516: S-phase kinase-associated protein 1-like [K03094]
* 117186555: S-phase kinase-associated protein 1-like [K03094]
* 117187123: S-phase kinase-associated protein 1-like isoform X1 [K03094]
* 117187124: S-phase kinase-associated protein 1-like [K03094]
* 117189121: S-phase kinase-associated protein 1-like [K03094]
* 117192712: S-phase kinase-associated protein 1-like [K03094]
* 117193794: S-phase kinase-associated protein 1-like [K03094]
* Usp7 (108153574): ubiquitin carboxyl-terminal hydrolase 7 isoform X1 [K11838; EC 3.4.19.12]
* l(3)73Ah (108153182): polycomb group RING finger protein 3 [K11488]
* 108151220: casein kinase II subunit beta'-like [K03115]
* 108153595: casein kinase II subunit beta'-like [K03115]
* CkIIbeta (108156598): casein kinase II subunit beta isoform X4 [K03115]
* Ssl (108158218): suppressor-of-stellate-like protein [K03115]
* 108160825: casein kinase II subunit beta' [K03115]
* 117193490: suppressor-of-stellate-like protein [K03115]
* 117193494: suppressor-of-stellate-like protein [K03115]
* 117194089: casein kinase II subunit beta'-like [K03115]
* wap (108159018): DDB1- and CUL4-associated factor 7 [K11805]
* 108156583: testis-expressed protein 10 homolog [K14827]
* nej (108157105): histone acetyltransferase p300 isoform X1 [K04498; EC 2.3.1.48]
* 108159037: transcription factor Dp [K04683]
* 117189353: transcription factor Dp-like isoform X1 [K04683]
* 117190191: transcription factor Dp-like isoform X1 [K04683]
* Max (108151964): protein max isoform X1 [K04453]
* l(3)mbt (108154750): uncharacterized protein LOC108154750 [K24387]
* HP1c (108156659): chromobox protein homolog 3 [K11586]
* 108158027: WD repeat-containing protein 5 [K14963]
* wds (108160470): protein will die slowly [K14963]
* 117193561: WD repeat-containing protein 5-like [K14963]
* HDAC1 (108152855): histone deacetylase HDAC1 isoform X1 [K06067; EC 3.5.1.98]
